Cationic antimicrobial peptide (CAMP) resistance - Sphingomonas paeninsulae
KEGG pathway spha01503
Organism: Sphingomonas paeninsulae (Prokaryotes > Bacteria > Alphaproteobacteria > Sphingomonas)
The steps and any description are KEGG's general ones. This genome's genes are matched to them by orthology.
Class: Human Diseases > Drug resistance: antimicrobial

Interactions and regulation (reference wiring, genes placed by orthology)
* D3Y57_00585 [acrA] group (D3Y57_00585 [acrA], D3Y57_05140 [acrA], D3Y57_06100 [acrA], D3Y57_06215 [acrA], D3Y57_07455 [acrA], D3Y57_10325 [acrA]) binds D3Y57_00590 [acrB] group (D3Y57_00590 [acrB], D3Y57_05145 [acrB], D3Y57_06125 [acrB], D3Y57_06220 [acrB], D3Y57_07460 [acrB], D3Y57_10320 [acrB]).
* The complex of D3Y57_00585 [acrA] group + D3Y57_00590 [acrB] group binds D3Y57_18010 [tolC].

Genes
* D3Y57_12795: N-acetylmuramoyl-L-alanine amidase [K01448; EC 3.5.1.28]
* D3Y57_12680: Do family serine endopeptidase [K04771; EC 3.4.21.107]
* D3Y57_00585: efflux RND transporter periplasmic adaptor subunit [K03585]
* D3Y57_05140: efflux RND transporter periplasmic adaptor subunit [K03585]
* D3Y57_06100: efflux RND transporter periplasmic adaptor subunit [K03585]
* D3Y57_06215: efflux RND transporter periplasmic adaptor subunit [K03585]
* D3Y57_07455: efflux RND transporter periplasmic adaptor subunit [K03585]
* D3Y57_10325: efflux RND transporter periplasmic adaptor subunit [K03585]
* D3Y57_00590: efflux RND transporter permease subunit [K18138]
* D3Y57_05145: efflux RND transporter permease subunit [K18138]
* D3Y57_06125: efflux RND transporter permease subunit [K18138]
* D3Y57_06220: efflux RND transporter permease subunit [K18138]
* D3Y57_07460: efflux RND transporter permease subunit [K18138]
* D3Y57_10320: efflux RND transporter permease subunit [K18138]
* D3Y57_18010: hypothetical protein [K12340]
